EMBL GEMs Oceanobacillus limi IBRC M 10780: Methylglyoxal Metabolism
Organism: Oceanobacillus limi IBRC M 10780
3 reactions and 6 genes.
The model file names no subsystems; reactions are grouped by the subsystem or pathway that their identifiers have in BiGG, VMH, KEGG or MetaCyc, so a group may be only a fragment of its pathway.

reaction | equation | compartment | EC | gene rule | PMID
Hydroxyacylglutathione hydrolase | H2O + (R)-S-Lactoylglutathione => Reduced glutathione + H+ + D-Lactate | cytosol | 3.1.2.6 | WP_090867163.1 or WP_090867847.1 or WP_090870743.1 | -
Methylglyoxal synthase | Dihydroxyacetone phosphate => Methylglyoxal + Phosphate | cytosol | 4.2.3.3 | WP_090866873.1 or WP_090870145.1 (can also be spontaneous) | -
Aldose reductase (methylglyoxal) | H+ + Methylglyoxal + NADPH => Acetol + NADP+ | cytosol | 1.1.1.- | WP_090867862.1 | -

Genes: WP_090867862.1, WP_090867163.1, WP_090867847.1, WP_090870743.1, WP_090866873.1, WP_090870145.1